Organism: Trichococcus palustris. Proteins placed by automatic annotation (unreviewed entries).

Sub-pathway: L-homoserine from L-aspartate
Step 1 of 3: aspartate kinase (EC 2.7.2.4). Genes: Tpal_176 (A0A143Y6P0)
  L-aspartate + ATP = 4-phospho-L-aspartate + ADP [RHEA:23776]
Step 2 of 3: aspartate-semialdehyde dehydrogenase (EC 1.2.1.11). Genes: asd (Tpal_330, A0A143Y5Y4)
  L-aspartate 4-semialdehyde + phosphate + NADP(+) = 4-phospho-L-aspartate + NADPH + H(+) [RHEA:24284]
Step 3 of 3: homoserine dehydrogenase (EC 1.1.1.3). Genes: Tpal_1769 (A0A143YQJ0)
  L-homoserine + NADP(+) = L-aspartate 4-semialdehyde + NADPH + H(+) [RHEA:15761]

Sub-pathway: L-methionine from L-homocysteine (MetE route)
Step 1 of 1: 5-methyltetrahydropteroyltriglutamate--homocysteine S-methyltransferase (EC 2.1.1.14). Genes: metE (Tpal_1157, A0A143YIT5)
  5-methyltetrahydropteroyltri-L-glutamate + L-homocysteine = tetrahydropteroyltri-L-glutamate + L-methionine [RHEA:21196]

Sub-pathway: L-methionine from L-homocysteine (MetH route)
Step 1 of 1: methionine synthase (EC 2.1.1.13). Genes: Tpal_1204 (A0A143YJN3)
  (6S)-5-methyl-5,6,7,8-tetrahydrofolate + L-homocysteine = (6S)-5,6,7,8-tetrahydrofolate + L-methionine [RHEA:11172]

Sub-pathway: O-acetyl-L-homoserine from L-homoserine
Step 1 of 1: homoserine O-acetyltransferase (EC 2.3.1.31). Genes: metAA (Tpal_2597, A0A143YXV7)
  L-homoserine + acetyl-CoA = O-acetyl-L-homoserine + CoA [RHEA:13701]

Pathway: L-methionine biosynthesis via de novo pathway (amino-acid biosynthesis) in Trichococcus palustris.
